Organism: Lotus japonicus
Source: MapMan bin assignment (MapMan store resource 543)

Genes assigned to this bin (3):
- lotjagi3g1v0554700
- lotjagi5g1v0190900
- lotjagi6g1v0005300

MapMan bin: Photosynthesis > CAM/C4 photosynthesis > NAD-dependent malate dehydrogenase
Identifier: 1.4.2
Parent bin: Photosynthesis > CAM/C4 photosynthesis
